# 489189 targets

Organism: Arabidopsis lyrata
Source: PlantRegMap
Method: promoter motif matches that lie in conserved elements or pass the FunTFBS conservation filter

Targets with a functional binding site (FunTFBS) (91):
312568 313993 316716 318525 320665 325180 325917 328905 338604 344346 351018 351234 357025 470596 470597 471290 471340 471595 471769 471796 471797 471910 472158 472324 474095
474345 474784 476190 476191 476608 476803 477185 477731 478095 478178 478916 478996 479029 480911 481588 482270 482978 483355 484504 485048 485385 485891 487340 487555 488148
488202 488311 489189 489371 490713 490875 490909 491071 491082 492125 492126 493912 494151 494853 494873 495608 495855 496326 496358 888078 896646 898156 899665 904517 905843
918929 920316 920678 924762 929130 930987 934180 935043 935500 939601 940295 945090 946158 949205 950003 950508

Targets with a motif in a conserved element (189):
939954 939592 484079 486992 484022 477150 490719 491631 470323 487365 481524 925553 944978 946614 493862 929155 339138 951353 478791 893150 919903 936547 901295 489657 902923
940796 332123 488876 312221 918815 480416 474229 947816 336304 914559 479405 925558 490825 927581 483793 488877 914546 925455 908972 335174 490852 941530 488871 946985 903949
904771 496148 487349 474991 483023 942549 951505 911457 936841 944570 942040 478554 945018 471234 488680 492328 928811 496689 944417 347530 945441 470616 473563 892456 917822
895816 950262 944592 474413 328336 927007 920317 495923 478348 933875 471997 481043 924078 497314 487367 904498 934128 936621 487072 315244 496502 496780 496977 487073 494976
919192 476184 331952 490024 485748 944766 924077 484204 475311 353351 490712 929257 938868 480901 903841 482484 491885 476647 350217 471033 928734 911565 478567 495637 916865
939301 950974 475117 473380 888029 491776 931009 491951 341506 495568 919108 491730 944508 490227 945589 476229 483675 320206 327309 475906 472202 496303 483883 488743 944655
491050 943455 488476 476053 487363 478317 491727 950041 488257 483264 916339 488363 481319 926257 915224 481381 337099 493966 900198 488300 936038 474819 950279 493046 940949
476699 914885 911192 922992 486516 479428 492332 486956 491183 480923 484524 950420 473229 929616
